Pathway: Pentose and glucuronate interconversions - Chromobacterium vaccinii
KEGG pathway cvc00040
Organism: Chromobacterium vaccinii (Prokaryotes > Bacteria > Betaproteobacteria > Chromobacterium)
The steps and any description are KEGG's general ones. This genome's genes are matched to them by orthology.
Only part of this genome's gene assignments is listed here.
Class: Metabolism > Carbohydrate metabolism

Reactions
  UDP-glucose <=> UDP-glucuronate. UDP-glucose + H2O + 2 NAD+ <=> UDP-glucuronate + 2 NADH + 2 H+ (R00286, EC 1.1.1.22). Catalysed by UDPglucose 6-dehydrogenase: BKX93_05910.
  D-Glucose 1-phosphate => UDP-glucose. UTP + D-Glucose 1-phosphate <=> Diphosphate + UDP-glucose (R00289, EC 2.7.7.9). Catalysed by UTP--glucose-1-phosphate uridylyltransferase: BKX93_10260.
  2,5-Dioxopentanoate => 2-Oxoglutarate. 2,5-Dioxopentanoate + NADP+ + H2O <=> 2-Oxoglutarate + NADPH + H+ (R00264, EC 1.2.1.26). Catalysed by 2,5-dioxopentanoate dehydrogenase: BKX93_22080, BKX93_22595.
  D-Ribulose 5-phosphate <=> D-Xylulose 5-phosphate (R01529, EC 5.1.3.1). Catalysed by ribulose-phosphate 3-epimerase: BKX93_00870.
